Glycosylphosphatidylinositol-anchor biosynthesis in Merops nubicus

Class: Glycolipid biosynthesis. Proteins placed by automatic annotation (unreviewed entries).

Other members. Genes: N331_08747 (A0A091QCH9), N331_08609 (A0A091QYI2), N331_09915 (A0A091R6B1)
